Organism: Rattus norvegicus (translated from human by orthology)
Evidence: text mining, prediction, high-throughput screens or automatic expansion of pathway diagrams; not curated as such by hand

Text-mined or predicted regulation:
- Transcription factors without a cited paper, each regulates transcription of [this gene product]: E2f4 [JASPAR, PAZAR, DoRothEA confidence C]; Egr1 [ENCODE-proximal, PAZAR, DoRothEA confidence D]; Tfap2c [PAZAR, DoRothEA confidence D]

Target: A6HMI0
Identifier: A6HMI0